Organism: Peribacillus loiseleuriae. Proteins placed by automatic annotation (unreviewed entries).

Sub-pathway: (S)-dihydroorotate from bicarbonate
Step 1 of 3: carbamoyl-phosphate synthase (glutamine-hydrolyzing) (EC 6.3.5.5); glutaminase (EC 3.5.1.2). Genes: carA (AC625_05730, A0A0K9GQZ5), carA (AC625_07405, A0A0K9GRY2)
  hydrogencarbonate + L-glutamine + 2 ATP + H2O = carbamoyl phosphate + L-glutamate + 2 ADP + phosphate + 2 H(+) [RHEA:18633]
  L-glutamine + H2O = L-glutamate + NH4(+) [RHEA:15889]
Step 1 of 3: carbamoyl-phosphate synthase (glutamine-hydrolyzing) (EC 6.3.5.5); carbamoyl-phosphate synthase (ammonia) (EC 6.3.4.16). Genes: carB (AC625_05735, A0A0K9GR60), carB (AC625_07410, A0A0K9GSZ0)
  hydrogencarbonate + L-glutamine + 2 ATP + H2O = carbamoyl phosphate + L-glutamate + 2 ADP + phosphate + 2 H(+) [RHEA:18633]
  hydrogencarbonate + NH4(+) + 2 ATP = carbamoyl phosphate + 2 ADP + phosphate + 2 H(+) [RHEA:18029]
Step 2 of 3: aspartate carbamoyltransferase (EC 2.1.3.2). Genes: pyrB (AC625_07395, A0A0K9GRR0)
  carbamoyl phosphate + L-aspartate = N-carbamoyl-L-aspartate + phosphate + H(+) [RHEA:20013]
Step 3 of 3: dihydroorotase (EC 3.5.2.3). Genes: pyrC (AC625_07400, A0A0K9GRW3)
  (S)-dihydroorotate + H2O = N-carbamoyl-L-aspartate + H(+) [RHEA:24296]

Sub-pathway: orotate from (S)-dihydroorotate (NAD(+) route)
Step 1 of 1: dihydroorotate dehydrogenase (NAD(+)) (EC 1.3.1.14). Genes: pyrD (AC625_07420, A0A0K9GRR5)
  (S)-dihydroorotate + NAD(+) = orotate + NADH + H(+) [RHEA:13513]
  (S)-dihydroorotate + A = orotate + AH2 [RHEA:18073]

Sub-pathway: UMP from orotate
Step 1 of 2: orotate phosphoribosyltransferase (EC 2.4.2.10). Genes: pyrE (AC625_07430, A0A0K9GRY8)
  orotidine 5'-phosphate + diphosphate = orotate + 5-phospho-alpha-D-ribose 1-diphosphate [RHEA:10380]
Step 2 of 2: orotidine-5'-phosphate decarboxylase (EC 4.1.1.23). Genes: pyrF (AC625_07425, A0A0K9GRW8)
  orotidine 5'-phosphate + H(+) = UMP + CO2 [RHEA:11596]

Not placed at a step:
Other members. Genes: pyrK (AC625_07415, A0A0K9GRW0)

Pathway: UMP biosynthesis via de novo pathway (pyrimidine metabolism) in Peribacillus loiseleuriae.
